Organism: Sorghum bicolor
Source: MapMan bin assignment (PLAZA 5.0)

Genes assigned to this bin (2):
- LOC110434320 (phosphoribulokinase, chloroplastic)
- LOC8071104 (phosphoribulokinase, chloroplastic)

MapMan bin: Photosynthesis > calvin cycle > phosphoribulokinase
Identifier: 1.2.11
Parent bin: Photosynthesis > calvin cycle
